Sulfur relay system - Streptomyces venezuelae
KEGG pathway sve04122
Organism: Streptomyces venezuelae (Prokaryotes > Bacteria > Actinomycetota > Streptomyces)
The steps and any description are KEGG's general ones. This genome's genes are matched to them by orthology.
Class: Genetic Information Processing > Folding, sorting and degradation

Interactions and regulation (reference wiring, genes placed by orthology)
- Key: -> activation, -| inhibition, => induced expression, =| repressed expression, --- binding, -+- dissociation, ..> indirect effect, -/- lost interaction, ... state change.
- SVEN_1815 [iscS]/SVEN_5157 [iscS] -> SVEN_3922 [TST]/SVEN_5528 [TST]/SVEN_6009 [TST]
- SVEN_2663 [moaD]/SVEN_3919 [moaD]/SVEN_4047 [moaD] --- SVEN_4828 [moeZR]
- SVEN_2663 [moaD]/SVEN_3919 [moaD]/SVEN_4047 [moaD] -> SVEN_4854 [MOCS2B]
- SVEN_1815 [iscS]/SVEN_5157 [iscS] -> SVEN_4828 [moeZR]

Genes
- SVEN_1815: Cysteine desulfurase [K04487; EC 2.8.1.7]
- SVEN_5157: Cysteine desulfurase [K04487; EC 2.8.1.7]
- SVEN_3922: Thiosulfate sulfurtransferase, rhodanese [K01011; EC 2.8.1.1, 2.8.1.2]
- SVEN_5528: Thiosulfate sulfurtransferase, rhodanese [K01011; EC 2.8.1.1, 2.8.1.2]
- SVEN_6009: Thiosulfate sulfurtransferase, rhodanese [K01011; EC 2.8.1.1, 2.8.1.2]
- SVEN_5159: tRNA (5-methylaminomethyl-2-thiouridylate)-methyltransferase [K00566; EC 2.8.1.13]
- SVEN_4854: Molybdenum cofactor biosynthesis protein MoaE [K03635; EC 2.8.1.12]
- SVEN_1459: Molybdenum cofactor biosynthesis protein MoaA [K03639; EC 4.1.99.22]
- SVEN_2663: Molybdopterin converting factor small subunit [K03636]
- SVEN_3919: putative molybdopterin converting factor [K03636]
- SVEN_4047: MoaD and or or ThiS families [K03636]
- SVEN_4828: Sulfur carrier protein adenylyltransferase ThiF [K21147; EC 2.7.7.80, 2.7.7.-, 2.8.1.11, 2.8.1.-]
- SVEN_3025: Molybdenum cofactor biosynthesis protein MoaC [K03637; EC 4.6.1.17]
- SVEN_1767: Sulfur carrier protein ThiS [K03154]
- SVEN_2662: Cysteine synthase [K21148; EC 2.5.1.113]
- SVEN_2669: Mec+ [K21140; EC 3.13.1.6]
